1-deoxy-D-xylulose 5-phosphate biosynthesis in Vibrio xiamenensis

Class: Metabolic intermediate biosynthesis. Proteins placed by automatic annotation (unreviewed entries).

Sub-pathway: 1-deoxy-D-xylulose 5-phosphate from D-glyceraldehyde 3-phosphate and pyruvate
Step 1 of 1: 1-deoxy-D-xylulose-5-phosphate synthase (EC 2.2.1.7). Genes: dxs (SAMN04488136_1452, A0A1G8H4Y6)
  D-glyceraldehyde 3-phosphate + pyruvate + H(+) = 1-deoxy-D-xylulose 5-phosphate + CO2 [RHEA:12605]
